Organism: Clostridium neonatale. Proteins placed by automatic annotation (unreviewed entries).

Other members. Genes: CQ394_20870 (A0A2A7MBV3)

Pathway: L-methionine biosynthesis via salvage pathway (amino-acid biosynthesis) in Clostridium neonatale.
